Organism: Digitaria exilis
Source: MapMan bin assignment (PLAZA 5.0)

Genes assigned to this bin (328):
Dexi9A01G0016240, Dexi7B01G0007400, Dexi1B01G0023870, Dexi9B01G0042970, Dexi4B01G0023190, Dexi4B01G0009360, Dexi6B01G0005490, Dexi1A01G0030640, Dexi1B01G0001180, Dexi9A01G0043760, Dexi2B01G0030690, Dexi3B01G0010810, Dexi7A01G0015180, Dexi1A01G0006340, Dexi1A01G0013730, Dexi1A01G0019740, Dexi5A01G0001800, Dexi9B01G0024220, Dexi9B01G0038510, Dexi1A01G0001260, Dexi3B01G0020260, Dexi5B01G0028920, Dexi1B01G0026290, Dexi2B01G0028850, Dexi7A01G0002250,
Dexi7B01G0003240, Dexi3B01G0031560, Dexi1B01G0023880, Dexi6A01G0015740, Dexi6A01G0014270, Dexi3A01G0031610, Dexi5A01G0013840, Dexi7A01G0015190, Dexi2B01G0019040, Dexi2B01G0004500, Dexi3B01G0028260, Dexi7B01G0015940, Dexi9A01G0048180, Dexi7A01G0003520, Dexi1B01G0028680, Dexi1A01G0029190, Dexi3A01G0036390, Dexi1A01G0026030, Dexi6B01G0012560, Dexi9A01G0042160, DexiUA01G0001750, Dexi6B01G0017900, Dexi1B01G0023560, Dexi5B01G0009850, Dexi4B01G0008690,
Dexi6A01G0015820, Dexi9A01G0010290, Dexi2B01G0025020, Dexi5B01G0036450, Dexi7B01G0003230, Dexi9A01G0005180, Dexi3B01G0006840, Dexi1A01G0024660, Dexi4B01G0007120, Dexi5A01G0016400, Dexi7B01G0018300, Dexi8B01G0009950, Dexi2A01G0026390, Dexi1A01G0024250, DexiUA01G0022320, Dexi5A01G0003130, Dexi7B01G0015950, DexiUA01G0017970, Dexi2B01G0018750, Dexi3A01G0010630, Dexi8A01G0014330, Dexi6A01G0020220, Dexi3A01G0030260, Dexi7A01G0007210, Dexi9A01G0027350,
Dexi9A01G0029180, Dexi4B01G0014230, Dexi6A01G0017830, Dexi5A01G0037510, Dexi5B01G0010460, Dexi1A01G0002140, Dexi5A01G0009550, Dexi6B01G0015380, Dexi2B01G0020790, DexiUA01G0022290, Dexi8A01G0011030, Dexi6A01G0018970, Dexi6A01G0020210, Dexi9A01G0033490, Dexi4A01G0015810, Dexi7A01G0019960, Dexi1B01G0002190, Dexi9B01G0044040, Dexi9A01G0006390, Dexi9A01G0030560, Dexi5A01G0017930, Dexi5B01G0010160, Dexi7B01G0003220, Dexi2A01G0029210, Dexi9B01G0007240,
Dexi5B01G0010180, Dexi1B01G0015430, Dexi5A01G0000510, Dexi2A01G0007270, Dexi2A01G0017620, Dexi1B01G0023280, Dexi5A01G0028670, Dexi7A01G0010620, Dexi9A01G0013820, Dexi6B01G0000600, Dexi1A01G0022990, Dexi1A01G0028530, Dexi1B01G0012910, Dexi7A01G0002230, Dexi4A01G0023790, Dexi9B01G0007540, Dexi7A01G0020480, DexiUA01G0011420, Dexi2B01G0016620, Dexi7B01G0004360, Dexi9A01G0004730, Dexi6B01G0015050, Dexi7B01G0011760, Dexi1A01G0029820, Dexi5A01G0000140,
Dexi1A01G0012650, Dexi9A01G0039530, Dexi9A01G0044750, Dexi7B01G0003250, Dexi7A01G0017190, Dexi9B01G0003670, Dexi6A01G0019660, Dexi9B01G0012130, Dexi7B01G0007730, DexiUA01G0001790, Dexi9B01G0008970, Dexi5B01G0031710, Dexi1A01G0011280, Dexi5A01G0007060, Dexi5A01G0010140, Dexi5B01G0005940, Dexi7B01G0011450, Dexi1B01G0029520, Dexi5B01G0013970, Dexi9B01G0014810, Dexi3B01G0036110, Dexi9B01G0014830, Dexi9A01G0015680, Dexi1B01G0011400, Dexi2B01G0019340,
Dexi3B01G0012800, Dexi3A01G0033910, Dexi5B01G0029480, Dexi3B01G0038320, Dexi1A01G0023770, DexiUA01G0007050, Dexi1A01G0002170, Dexi1A01G0001630, Dexi6A01G0000860, Dexi1A01G0025010, Dexi2A01G0022330, DexiUA01G0007880, Dexi7B01G0016420, Dexi1A01G0017590, Dexi3A01G0035010, DexiUA01G0015300, DexiUA01G0007060, Dexi3B01G0035530, Dexi7B01G0005160, Dexi1B01G0001560, Dexi5A01G0036580, Dexi6B01G0018690, Dexi7A01G0020580, Dexi5A01G0007080, Dexi9B01G0029480,
Dexi9B01G0032890, Dexi4A01G0006170, Dexi6A01G0020200, Dexi1A01G0002290, Dexi5B01G0001840, Dexi3B01G0015390, Dexi9A01G0003970, Dexi5B01G0000500, Dexi1A01G0009510, Dexi6A01G0016270, Dexi9B01G0014820, Dexi9B01G0041410, Dexi9A01G0023940, Dexi9A01G0007570, Dexi7B01G0020690, Dexi8B01G0006450, Dexi3B01G0036820, Dexi9A01G0042170, Dexi7A01G0006750, Dexi3A01G0022050, Dexi4A01G0006810, Dexi5B01G0003150, Dexi3A01G0012610, Dexi9B01G0032340, Dexi3A01G0019690,
Dexi2A01G0036780, Dexi7A01G0002240, Dexi1B01G0022810, Dexi9A01G0045740, Dexi5A01G0009880, Dexi2A01G0017270, Dexi9B01G0012770, Dexi7A01G0019010, Dexi6A01G0005890, Dexi1B01G0026920, Dexi2A01G0029930, Dexi7B01G0008160, Dexi5B01G0007500, Dexi1B01G0029010, Dexi7A01G0015200, Dexi9B01G0045010, Dexi9A01G0009350, DexiUA01G0001510, Dexi1B01G0006060, Dexi9B01G0023340, Dexi9A01G0010560, DexiUA01G0007070, Dexi6B01G0003050, Dexi9B01G0004920, Dexi2A01G0020220,
Dexi7B01G0021270, Dexi9B01G0039780, Dexi7A01G0006470, Dexi1B01G0016450, Dexi5B01G0001870, Dexi2A01G0034030, Dexi7A01G0002260, Dexi6B01G0016490, Dexi5A01G0035610, Dexi4B01G0017210, Dexi3B01G0022750, Dexi2B01G0035510, Dexi9B01G0009890, Dexi9B01G0006080, Dexi5B01G0037390, Dexi5A01G0013630, Dexi3A01G0012300, Dexi7A01G0011030, Dexi5B01G0018310, Dexi9A01G0048770, Dexi6A01G0016140, Dexi4A01G0017550, Dexi7B01G0019830, Dexi9B01G0028030, Dexi2B01G0016230,
Dexi3A01G0010620, Dexi5B01G0024900, Dexi7A01G0015710, Dexi7B01G0015920, Dexi2A01G0031840, Dexi7A01G0004210, Dexi1A01G0001590, Dexi6B01G0015520, Dexi8B01G0014330, Dexi6B01G0014520, Dexi1A01G0030120, Dexi4B01G0004680, Dexi2A01G0005060, Dexi2B01G0019290, Dexi1B01G0002230, Dexi9A01G0024830, Dexi9A01G0042260, Dexi5A01G0024670, Dexi3A01G0034350, Dexi5B01G0000120, Dexi2B01G0006700, Dexi9A01G0007970, Dexi9A01G0013800, Dexi9B01G0048180, Dexi2B01G0022190,
Dexi9A01G0045730, Dexi4A01G0008330, Dexi2B01G0028390, Dexi9B01G0004480, Dexi4B01G0006100, Dexi3A01G0013940, Dexi9A01G0040680, Dexi9B01G0047590, Dexi4A01G0009010, Dexi9B01G0047240, Dexi2A01G0020610, Dexi2B01G0021460, Dexi5A01G0000770, Dexi5A01G0001830, Dexi5B01G0038810, DexiUA01G0027520, Dexi3B01G0014200, Dexi3B01G0010800, Dexi9A01G0013810, Dexi4A01G0014240, Dexi8A01G0007440, Dexi3A01G0027320, Dexi2A01G0021450, Dexi5A01G0039080, Dexi5A01G0009860,
Dexi7A01G0017680, Dexi1A01G0016500, Dexi6B01G0014880, Dexi4A01G0004830, Dexi7B01G0017810, Dexi8A01G0016050, Dexi3B01G0014120, Dexi9A01G0034110, Dexi5A01G0029300, Dexi6A01G0003190, Dexi2B01G0020010, Dexi5B01G0013750, Dexi1A01G0025020, Dexi2B01G0005730, Dexi2A01G0029520, Dexi9B01G0044990, Dexi2A01G0006200, Dexi2A01G0020450, Dexi9B01G0026370, Dexi2A01G0022860, Dexi9B01G0010120, Dexi5B01G0035600, Dexi9B01G0041300, Dexi1B01G0018420, Dexi1B01G0010670,
Dexi1B01G0024910, Dexi3A01G0015160, Dexi3A01G0010640

MapMan bin: RNA biosynthesis > transcriptional regulation > transcription factor (bHLH)
Identifier: 15.5.30
Parent bin: RNA biosynthesis > transcriptional regulation
